Glycine, serine and threonine metabolism in Methylovorus glucosotrophus SIP3-4
Subsystem of KBase model GCF_000023745.1, a genome-scale metabolic model of Methylovorus glucosotrophus SIP3-4. It holds 18 reactions and 17 genes.
The model file names no subsystems; reactions are grouped by the subsystem or pathway that their identifiers have in BiGG, VMH, KEGG or MetaCyc, so a group may be only a fragment of its pathway.

- ATP + L-Aspartate ⇌ ADP + 4-Phospho-L-aspartate in the cytosol. ATP:L-aspartate 4-phosphotransferase (EC 2.7.2.4), encoded by MSIP34_RS11025. KEGG R00480.
- NADPH + H+ + 4-Phospho-L-aspartate → NADP + Phosphate + L-Aspartate4-semialdehyde in the cytosol. L-Aspartate-4-semialdehyde:NADP+ oxidoreductase (phosphorylating) (EC 1.2.1.11), encoded by MSIP34_RS07885. KEGG R02291.
- NAD + L-Homoserine ⇌ NADH + H+ + L-Aspartate4-semialdehyde in the cytosol. L-Homoserine:NAD+ oxidoreductase (EC 1.1.1.3), encoded by MSIP34_RS04465. KEGG R01773.
- NADP + L-Homoserine ⇌ NADPH + H+ + L-Aspartate4-semialdehyde in the cytosol. L-Homoserine:NADP+ oxidoreductase (EC 1.1.1.3), encoded by MSIP34_RS04465. KEGG R01775.
- H2O + O2 + Sarcosine → H2O2 + Glycine + Formaldehyde in the cytosol. Sarcosine:oxygen oxidoreductase (demethylating) (EC 1.5.3.1), encoded by MSIP34_RS12200 and MSIP34_RS12210. KEGG R00610.
- H2O + Glycine + 5-10-Methylenetetrahydrofolate ⇌ L-Serine + Tetrahydrofolate in the cytosol. 5,10-Methylenetetrahydrofolate:glycine hydroxymethyltransferase (EC 2.1.2.1), encoded by MSIP34_RS04250. KEGG R00945.
- L-Serine + Indoleglycerol phosphate → H2O + L-Tryptophan + Glyceraldehyde3-phosphate in the cytosol. L-serine hydro-lyase [adding 1-C-(indol-3-yl)glycerol 3-phosphate; L-tryptophan and glyceraldehyde-3-phosphate-forming] (EC 4.2.1.20), encoded by MSIP34_RS07865 and MSIP34_RS07860. KEGG R02722.
- Tetrahydrofolate + S-Aminomethyldihydrolipoylprotein → NH3 + 5-10-Methylenetetrahydrofolate + Dihydrolipolprotein in the cytosol. S-aminomethyldihydrolipoylprotein:(6S)-tetrahydrofolate aminomethyltransferase (ammonia-forming) (EC 2.1.2.10), encoded by MSIP34_RS01265. KEGG R04125.
- NAD + Dihydrolipolprotein ⇌ NADH + H+ + Lipoylprotein in the cytosol. dihydrolipoylprotein:NAD+ oxidoreductase (EC 1.8.1.4), encoded by MSIP34_RS01265 or MSIP34_RS01265. KEGG R03815.
- Glycine + H+ + Lipoylprotein → CO2 + S-Aminomethyldihydrolipoylprotein in the cytosol. glycine:lipoylprotein oxidoreductase (decarboxylating and acceptor-aminomethylating) (EC 1.4.4.2), no gene assigned. KEGG R03425.
- H2O + O2 + Glycine → NH3 + H2O2 + Glyoxalate in the cytosol. glycine:oxygen oxidoreductase (deaminating) (EC 1.4.3.19, 1.4.3.2, 1.4.3.3), encoded by MSIP34_RS01100. KEGG R00366.
- ATP + L-Homoserine ⇌ ADP + H+ + O-Phospho-L-homoserine in the cytosol. ATP:L-homoserine O-phosphotransferase (EC 2.7.1.39), encoded by MSIP34_RS02005. KEGG R01771.
- H2O + O-Phospho-L-homoserine → Phosphate + L-Threonine in the cytosol. O-phospho-L-homoserine phosphate-lyase (adding water;L-threonine-forming) (EC 4.2.3.1, 4.2.99.2), encoded by MSIP34_RS04470. KEGG R01466.
- L-Threonine → NH3 + 2-Oxobutyrate in the cytosol. L-threonine ammonia-lyase (2-oxobutanoate-forming) (EC 4.3.1.19), encoded by MSIP34_RS00865. KEGG R00996.
- H2O + phosphoserine → Phosphate + L-Serine in the cytosol. O-phospho-L-serine phosphohydrolase (EC 3.1.3.3), encoded by MSIP34_RS11200 and MSIP34_RS04610. KEGG R00582.
- NAD + Choline ⇌ NADH + H+ + Betaine aldehyde in the cytosol. choline dehydrogenase (EC 1.1.1.1), encoded by MSIP34_RS00595. KEGG R08557.
- 2-Oxoglutarate + phosphoserine ⇌ L-Glutamate + 3-Phosphonooxypyruvate in the cytosol. 3-Phosphoserine:2-oxoglutarate aminotransferase (EC 2.6.1.52), encoded by MSIP34_RS07805. KEGG R04173.
- NAD + 3-Phosphoglycerate → NADH + H+ + 3-Phosphonooxypyruvate in the cytosol. 3-Phospho-D-glycerate:NAD+ 2-oxidoreductase (EC 1.1.1.95), no gene assigned. KEGG R01513.